Organism: Fragaria vesca
Source: MapMan bin assignment (PLAZA 5.0)

Genes assigned to this bin (1):
- FvH4_4g12370

MapMan bin: Cell cycle organisation > mitosis and meiosis > meiotic recombination > meiotic crossover > class II interference-insensitive crossover pathway > MUS81-independent pathway > endonuclease (FAN1)
Identifier: 13.3.5.5.2.2.1
Parent bin: Cell cycle organisation > mitosis and meiosis > meiotic recombination > meiotic crossover > class II interference-insensitive crossover pathway > MUS81-independent pathway
